Organism: Quercus suber
Source: CorkoakCyc enzyme list, placed on PMN pathways by enzyme name (computationally predicted pathway/genome database)

Reactions in order:
1. methylglyoxal + glutathione => (R)-S-lactoylglutathione (EC 4.4.1.5)
   enzyme: glyoxalase I, encoded by LOC112003651, LOC112018599, LOC112023415, LOC112025525, LOC112033601, LOC112034927, LOC112014191, LOC112039013, LOC112001390, LOC112040100
   follows step 2
2. (R)-S-lactoylglutathione + H2O => H+ + glutathione + (R)-lactate (EC 3.1.2.6)
   enzyme: Hydroxyacylglutathione hydrolase, encoded by LOC112016812, LOC111990765, LOC112005105, LOC112007840, LOC112008274, LOC112029412, LOC112030251, LOC112013764
3. a ubiquinone + (R)-lactate [in] => a ubiquinol + pyruvate [in] (EC 1.1.5.12; location: inner membrane (sensu Gram-negative Bacteria))
   enzyme: D-lactate dehydrogenase, encoded by LOC112017037, LOC112021387, LOC112013394
   enzyme: D-lactate dehydrogenase (quionone), encoded by LOC111991091, LOC111991101, LOC112008667, LOC111999130

Genes (25): LOC112003651, LOC112018599, LOC112023415, LOC112025525, LOC112033601, LOC112034927, LOC112014191, LOC112039013, LOC112001390, LOC112040100, LOC112016812, LOC111990765, LOC112005105, LOC112007840, LOC112008274, LOC112029412, LOC112030251, LOC112013764, LOC112017037, LOC111991091, LOC111991101, LOC112021387, LOC112008667, LOC111999130, LOC112013394

The pathway described above is: methylglyoxal degradation I

Identifier: PWY-5386
Pathway class: Methylglyoxal Detoxification
Linked pathways: pyruvate -> pyruvate decarboxylation to acetyl CoA; methylglyoxal -> L-threonine degradation III (to methylglyoxal)
Evidence in the reference record: experimental

Summary (from the reference record of this pathway):
General Information: The glyoxalase system consists of two enzymes, lactoylglutathione lyase (glyoxalase I, EC 4.4.1.5) and hydroxyacylglutathione hydrolase (glyoxalase II, EC 3.1.2.6) that act coordinately to convert a variety of α-keto aldehydes into hydroxyacids in the presence of glutathione. Glyoxalase I, a Zn(II) or Ni(II) metalloprotein, is capable of forming (2-hydroxyacyl)-glutathione from a variety of α-ketoaldehydes in the presence of glutathione. These glutathione thiolesters are then hydrolyzed by glyoxalase II to form free hydroxyacids and simultaneously regenerate glutathione. The glyoxalase system has been found in all organisms studied to date; however, its exact role in the cell has still not been clearly defined. Although glyoxalase I and II can utilize a number of 2-oxoaldehydes, the primary physiological substrate of the glyoxalase system appears to be methylglyoxal (MG), a cytotoxic compound formed primarily as a byproduct of carbohydrate and lipid metabolism [PMID 2021650, 7213621, 8805566]. MG is both mutagenic and cytotoxic: it reacts with DNA to form modified guanylate residues and interstrand crosslinks; MG also reacts with proteins to form glycosylamine derivatives of arginine and lysine and hemithioacetals with cysteines. Therefore it has been postulated that one of the main roles of the glyoxalase system is the glutathione-based detoxification of MG.
